# Lysine biosynthesis - Pontibacter sp. SGAir0037
KEGG pathway pont00300
Organism: Pontibacter sp. SGAir0037 (Prokaryotes > Bacteria > Bacteroidota > Pontibacter)
Derived from the reference map by orthology, which does not show that the pathway is active here.
Only part of this genome's gene assignments is listed here.
Class: Metabolism > Amino acid metabolism

Reactions:
* (2S,4S)-4-Hydroxy-2,3,4,5-tetrahydrodipicolinate => 2,3,4,5-Tetrahydrodipicolinate. 2,3,4,5-Tetrahydrodipicolinate + NAD+ + H2O <=> (2S,4S)-4-Hydroxy-2,3,4,5-tetrahydrodipicolinate + NADH + H+ (R04198, EC 1.17.1.8). Catalysed by 4-hydroxy-tetrahydrodipicolinate reductase: dapB (C1N53_06665).
* (2S,4S)-4-Hydroxy-2,3,4,5-tetrahydrodipicolinate => 2,3,4,5-Tetrahydrodipicolinate. 2,3,4,5-Tetrahydrodipicolinate + NADP+ + H2O <=> (2S,4S)-4-Hydroxy-2,3,4,5-tetrahydrodipicolinate + NADPH + H+ (R04199, EC 1.17.1.8). Catalysed by 4-hydroxy-tetrahydrodipicolinate reductase: dapB.
* meso-2,6-Diaminoheptanedioate => L-Lysine. meso-2,6-Diaminoheptanedioate <=> L-Lysine + CO2 (R00451, EC 4.1.1.20). Catalysed by diaminopimelate decarboxylase: lysA (C1N53_02985).
* UDP-N-acetylmuramoyl-L-alanyl-gamma-D-glutamyl-meso-2,6-diaminopimelate => UDP-N-acetylmuramoyl-L-alanyl-D-glutamyl-6-carboxy-L-lysyl-D-alanyl-D-alanine. ATP + UDP-N-acetylmuramoyl-L-alanyl-gamma-D-glutamyl-meso-2,6-diaminopimelate + D-Alanyl-D-alanine <=> ADP + Orthophosphate + UDP-N-acetylmuramoyl-L-alanyl-D-glutamyl-6-carboxy-L-lysyl-D-alanyl-D-alanine (R04617, EC 6.3.2.10). Catalysed by Alr-MurF fusion protein: C1N53_19240.

Modules complete in this genome:
* Lysine biosynthesis, DAP aminotransferase pathway, aspartate => lysine (M00527)
